Glutathione metabolism in Sphingomonas parapaucimobilis NBRC 15100

Class: Sulfur metabolism. Proteins placed by automatic annotation (unreviewed entries).

Member: glutathione gamma-glutamate hydrolase (EC 3.4.19.13); gamma-glutamyltransferase (EC 2.3.2.2). Genes: ggt (SP5_072_00520, A0A0A1W9E4)
  an S-substituted glutathione + H2O = an S-substituted L-cysteinylglycine + L-glutamate [RHEA:59468]
  an N-terminal (5-L-glutamyl)-[peptide] + an alpha-amino acid = 5-L-glutamyl amino acid + an N-terminal L-alpha-aminoacyl-[peptide] [RHEA:23904]
  glutathione + H2O = L-cysteinylglycine + L-glutamate [RHEA:28807]
